Clusters of the STRING functional association network
Organism: Triticum urartu

Mixed, incl. Serralysin-like metalloprotease, C-terminal, and Leucine Rich repeat: TRIUR3_08846, TRIUR3_34922, TRIUR3_22164, TRIUR3_11901, T1LPI1_TRIUA
Mostly uncharacterized, incl. Seed growth, and V-type proton ATPase subunit S1/VOA1, transmembrane domain: TRIUR3_28031, TRIUR3_02906, TRIUR3_26233, TRIUR3_29282, TRIUR3_29520, TRIUR3_06474, TRIUR3_22249, TRIUR3_27658, TRIUR3_22247, TRIUR3_02631, TRIUR3_21331, TRIUR3_19008, T1LR20_TRIUA, T1MFQ6_TRIUA, T1MRK6_TRIUA
Mixed, incl. Cytochrome c oxidase subunit VII, and Metallothionein: TRIUR3_28031, TRIUR3_02906, TRIUR3_26233, TRIUR3_29520, TRIUR3_22249, TRIUR3_27658, TRIUR3_02631, TRIUR3_21331, T1LR20_TRIUA, T1MFQ6_TRIUA
Mixed, incl. Cytochrome c oxidase subunit VII, and Metallothionein: TRIUR3_02906, TRIUR3_26233, TRIUR3_02631, TRIUR3_21331, T1MFQ6_TRIUA
Putative lipid-transfer protein DIR1-like, and EF-hand, calcium binding motif: TRIUR3_09733, TRIUR3_26519, TRIUR3_22528, TRIUR3_26302, T1MU29_TRIUA
Mostly uncharacterized, incl. Epidermal patterning factor proteins, and Regulation of antifungal innate immune response: TRIUR3_17851, TRIUR3_21344, TRIUR3_10070, TRIUR3_09997, TRIUR3_25334, TRIUR3_05897, T1LSR4_TRIUA, T1LVF2_TRIUA, T1LVT4_TRIUA, T1LWN1_TRIUA, T1LZW8_TRIUA, T1MDH4_TRIUA
Mixed, incl. Peptide receptor activity, and Leucine Rich Repeat: TRIUR3_10070, TRIUR3_25334, TRIUR3_05897, T1LSR4_TRIUA, T1LZW8_TRIUA, T1MDH4_TRIUA
Mostly uncharacterized, incl. Cystatin-like domain, and PORR family: TRIUR3_22779, TRIUR3_09512, TRIUR3_05885, TRIUR3_08890, TRIUR3_32906, TRIUR3_25306, TRIUR3_26654, TRIUR3_24804, TRIUR3_16732, TRIUR3_01976, TRIUR3_08323, TRIUR3_27436, TRIUR3_20364, TRIUR3_15015, TRIUR3_13401, TRIUR3_31782, TRIUR3_18273, TRIUR3_27977, TRIUR3_15014, TRIUR3_09998, TRIUR3_16029, TRIUR3_22948, TRIUR3_08090, TRIUR3_00197, TRIUR3_19113, TRIUR3_34372, TRIUR3_22954, TRIUR3_26988, TRIUR3_25712, TRIUR3_13987, TRIUR3_06729, TRIUR3_27050, TRIUR3_21502, TRIUR3_25203, TRIUR3_01366, TRIUR3_13158, TRIUR3_30348, TRIUR3_18906, TRIUR3_13228, TRIUR3_00196, TRIUR3_11208, TRIUR3_16791, TRIUR3_15108, TRIUR3_12682, TRIUR3_16629, TRIUR3_10836, TRIUR3_25588, TRIUR3_29977, TRIUR3_20776, TRIUR3_02105, TRIUR3_29892, T1LH97_TRIUA, T1LMN0_TRIUA, T1M9Z4_TRIUA, T1M9Z5_TRIUA, T1MJL6_TRIUA, T1MMP6_TRIUA, T1N4T0_TRIUA, T1N6G6_TRIUA
Mostly uncharacterized, incl. Cystatin-like domain, and PORR family: TRIUR3_22779, TRIUR3_09512, TRIUR3_08890, TRIUR3_32906, TRIUR3_25306, TRIUR3_26654, TRIUR3_24804, TRIUR3_16732, TRIUR3_01976, TRIUR3_08323, TRIUR3_27436, TRIUR3_20364, TRIUR3_15015, TRIUR3_13401, TRIUR3_18273, TRIUR3_27977, TRIUR3_15014, TRIUR3_09998, TRIUR3_16029, TRIUR3_22948, TRIUR3_08090, TRIUR3_00197, TRIUR3_34372, TRIUR3_22954, TRIUR3_26988, TRIUR3_25712, TRIUR3_13987, TRIUR3_06729, TRIUR3_27050, TRIUR3_21502, TRIUR3_25203, TRIUR3_01366, TRIUR3_13158, TRIUR3_30348, TRIUR3_18906, TRIUR3_13228, TRIUR3_00196, TRIUR3_11208, TRIUR3_16791, TRIUR3_15108, TRIUR3_12682, TRIUR3_16629, TRIUR3_10836, TRIUR3_25588, TRIUR3_20776, TRIUR3_02105, TRIUR3_29892, T1LH97_TRIUA, T1LMN0_TRIUA, T1M9Z4_TRIUA, T1M9Z5_TRIUA, T1MJL6_TRIUA, T1MMP6_TRIUA, T1N6G6_TRIUA
Mostly uncharacterized, incl. Cystatin-like domain, and Male germ cell nucleus: TRIUR3_09512, TRIUR3_08890, TRIUR3_32906, TRIUR3_25306, TRIUR3_26654, TRIUR3_24804, TRIUR3_16732, TRIUR3_01976, TRIUR3_27436, TRIUR3_20364, TRIUR3_15015, TRIUR3_13401, TRIUR3_27977, TRIUR3_15014, TRIUR3_22948, TRIUR3_08090, TRIUR3_00197, TRIUR3_22954, TRIUR3_25712, TRIUR3_13987, TRIUR3_06729, TRIUR3_27050, TRIUR3_21502, TRIUR3_25203, TRIUR3_01366, TRIUR3_30348, TRIUR3_13228, TRIUR3_00196, TRIUR3_11208, TRIUR3_16791, TRIUR3_12682, TRIUR3_10836, TRIUR3_25588, TRIUR3_20776, TRIUR3_29892, T1LH97_TRIUA, T1M9Z4_TRIUA, T1M9Z5_TRIUA, T1MJL6_TRIUA, T1MMP6_TRIUA
Mostly uncharacterized, incl. Cystatin-like domain, and WEB family: TRIUR3_09512, TRIUR3_08890, TRIUR3_25306, TRIUR3_24804, TRIUR3_01976, TRIUR3_27436, TRIUR3_20364, TRIUR3_15015, TRIUR3_13401, TRIUR3_27977, TRIUR3_15014, TRIUR3_22948, TRIUR3_08090, TRIUR3_00197, TRIUR3_25712, TRIUR3_06729, TRIUR3_27050, TRIUR3_21502, TRIUR3_25203, TRIUR3_01366, TRIUR3_30348, TRIUR3_13228, TRIUR3_11208, TRIUR3_16791, TRIUR3_12682, TRIUR3_10836, TRIUR3_20776, TRIUR3_29892, T1LH97_TRIUA, T1M9Z4_TRIUA, T1M9Z5_TRIUA, T1MJL6_TRIUA, T1MMP6_TRIUA
Mostly uncharacterized, incl. Cystatin-like domain, and Male germ cell nucleus: TRIUR3_25306, TRIUR3_01976, TRIUR3_15015, TRIUR3_27977, TRIUR3_15014, TRIUR3_22948, TRIUR3_08090, TRIUR3_00197, TRIUR3_06729, TRIUR3_21502, TRIUR3_25203, TRIUR3_01366, TRIUR3_13228, TRIUR3_11208, TRIUR3_12682, TRIUR3_10836, TRIUR3_20776, T1LH97_TRIUA, T1M9Z4_TRIUA, T1M9Z5_TRIUA, T1MJL6_TRIUA, T1MMP6_TRIUA
Mostly uncharacterized, incl. Mitochondrial glycoprotein superfamily, and Protein of unknown function DUF1666: TRIUR3_25306, TRIUR3_27977, TRIUR3_22948, TRIUR3_08090, TRIUR3_06729, TRIUR3_25203, TRIUR3_13228, TRIUR3_11208, TRIUR3_10836, TRIUR3_20776, T1M9Z4_TRIUA, T1M9Z5_TRIUA
Mixed, incl. Repressor, and Auxin responsive protein: TRIUR3_25306, TRIUR3_22948, TRIUR3_13228, TRIUR3_10836, T1M9Z5_TRIUA
Mixed, incl. Glycine-rich domain-containing protein-like, and Malectin domain: TRIUR3_01976, TRIUR3_15015, TRIUR3_15014, TRIUR3_12682, T1MMP6_TRIUA
Mixed, incl. Zinc finger, C3HC4 RING-type, and WEB family: TRIUR3_09512, TRIUR3_08890, TRIUR3_24804, TRIUR3_27436, TRIUR3_20364, TRIUR3_25712, TRIUR3_16791
Mixed, incl. Male germ cell nucleus, and Transmembrane protein DDB_G0292058-like: TRIUR3_32906, TRIUR3_26654, TRIUR3_16732, TRIUR3_22954, TRIUR3_13987, TRIUR3_25588
Mixed, incl. MCAfunc domain, and Alcohol acetyltransferase: TRIUR3_22779, TRIUR3_08323, TRIUR3_09998, TRIUR3_16029, TRIUR3_34372, TRIUR3_26988, TRIUR3_13158, TRIUR3_15108, TRIUR3_02105, T1N6G6_TRIUA
Mixed, incl. PORR family, and mRNA cis splicing, via spliceosome: TRIUR3_08323, TRIUR3_09998, TRIUR3_34372, TRIUR3_15108, T1N6G6_TRIUA
Mixed, incl. Dormancy/auxin associated protein, and Chloramphenicol acetyltransferase-like domain superfamily: TRIUR3_05885, TRIUR3_31782, TRIUR3_19113, TRIUR3_29977, T1N4T0_TRIUA
Mixed, incl. Epidermal patterning factor proteins, and Regulation of antifungal innate immune response: TRIUR3_17851, TRIUR3_21344, TRIUR3_09997, T1LVF2_TRIUA, T1LVT4_TRIUA, T1LWN1_TRIUA
Mixed, incl. Dehydrin, and E3 ubiquitin-protein ligase ZNF598/Hel2: TRIUR3_19178, TRIUR3_07460, TRIUR3_31375, TRIUR3_14467, TRIUR3_18838, TRIUR3_05366, TRIUR3_13286, TRIUR3_20680, TRIUR3_35272, TRIUR3_17365, TRIUR3_17894, T1M5X8_TRIUA
Mixed, incl. E3 ubiquitin-protein ligase ZNF598/Hel2, and Defense response to Gram-negative bacterium: TRIUR3_31375, TRIUR3_14467, TRIUR3_05366, TRIUR3_13286, TRIUR3_35272
Mixed, incl. FAM91 C-terminus, and GYF domain 2: TRIUR3_14970, TRIUR3_26055, TRIUR3_05287, TRIUR3_17734, T1N5T1_TRIUA
Mixed, incl. Midasin, AAA lid domain 7, and Cleavage inducing molecular chaperone: TRIUR3_21463, TRIUR3_03031, TRIUR3_19141, TRIUR3_28052, TRIUR3_07844, T1LZ89_TRIUA
Mixed, incl. S-adenosyl-L-methionine transport, and Lunapark family: TRIUR3_14689, TRIUR3_05481, TRIUR3_20660, TRIUR3_03871, TRIUR3_22221, TRIUR3_25360, TRIUR3_06650, T1M995_TRIUA, T1MN30_TRIUA, T1N8J9_TRIUA
Mixed, incl. S-adenosyl-L-methionine transport, and Lunapark family: TRIUR3_14689, TRIUR3_05481, TRIUR3_22221, TRIUR3_25360, TRIUR3_06650
Mixed, incl. FAM175 family, and Cilium assembly: TRIUR3_18527, TRIUR3_10103, TRIUR3_26323, TRIUR3_16975, TRIUR3_13301, TRIUR3_29639
Queuine tRNA-ribosyltransferase, and Polymerase/histidinol phosphatase-like: TRIUR3_05763, TRIUR3_15651, TRIUR3_27582, TRIUR3_23160, T1NQB3_TRIUA
Mixed, incl. Plant mutator transposase zinc finger, and hAT family C-terminal dimerisation region: TRIUR3_29060, TRIUR3_13794, TRIUR3_07506, TRIUR3_03202, TRIUR3_26129, TRIUR3_00350, TRIUR3_23429, TRIUR3_05793, T1L9G9_TRIUA, T1LAR3_TRIUA, T1LCB5_TRIUA, T1LGR6_TRIUA, T1LI49_TRIUA, T1LJU4_TRIUA, T1LK73_TRIUA, T1LKQ5_TRIUA, T1LLA0_TRIUA, T1LMP8_TRIUA, T1LPY1_TRIUA, T1LRZ4_TRIUA, T1LT69_TRIUA, T1LYF2_TRIUA, T1LZF6_TRIUA, T1M015_TRIUA, T1M052_TRIUA, T1M0J3_TRIUA, T1M0W9_TRIUA, T1M7I8_TRIUA, T1M8P0_TRIUA, T1MEK2_TRIUA, T1MI07_TRIUA, T1MII9_TRIUA, T1MPR9_TRIUA, T1MR83_TRIUA, T1MVU9_TRIUA, T1MY11_TRIUA, T1MY13_TRIUA, T1N327_TRIUA, T1N4W8_TRIUA, T1N514_TRIUA, T1N5E7_TRIUA, T1N5G2_TRIUA, T1NB50_TRIUA, T1NFY7_TRIUA, T1NG73_TRIUA, T1NLB3_TRIUA, T1NNN8_TRIUA, T1NU82_TRIUA, T1NWG8_TRIUA
Mixed, incl. hAT family C-terminal dimerisation region, and Plant mutator transposase zinc finger: TRIUR3_29060, TRIUR3_13794, TRIUR3_07506, TRIUR3_03202, TRIUR3_26129, TRIUR3_23429, TRIUR3_05793, T1LCB5_TRIUA, T1LGR6_TRIUA, T1LI49_TRIUA, T1LJU4_TRIUA, T1LK73_TRIUA, T1LKQ5_TRIUA, T1LMP8_TRIUA, T1LRZ4_TRIUA, T1LT69_TRIUA, T1LYF2_TRIUA, T1LZF6_TRIUA, T1M015_TRIUA, T1M052_TRIUA, T1M0J3_TRIUA, T1M0W9_TRIUA, T1M7I8_TRIUA, T1M8P0_TRIUA, T1MEK2_TRIUA, T1MI07_TRIUA, T1MII9_TRIUA, T1MPR9_TRIUA, T1MR83_TRIUA, T1MVU9_TRIUA, T1MY11_TRIUA, T1MY13_TRIUA, T1N327_TRIUA, T1N4W8_TRIUA, T1N514_TRIUA, T1N5E7_TRIUA, T1N5G2_TRIUA, T1NB50_TRIUA, T1NFY7_TRIUA, T1NG73_TRIUA, T1NLB3_TRIUA, T1NNN8_TRIUA, T1NU82_TRIUA, T1NWG8_TRIUA
Mixed, incl. DDE transposase sub-family, and MuDR family transposase: TRIUR3_29060, TRIUR3_13794, TRIUR3_03202, TRIUR3_26129, TRIUR3_23429, TRIUR3_05793, T1LGR6_TRIUA, T1LK73_TRIUA, T1LKQ5_TRIUA, T1LMP8_TRIUA, T1LZF6_TRIUA, T1M0W9_TRIUA, T1M7I8_TRIUA, T1MEK2_TRIUA, T1MPR9_TRIUA, T1MVU9_TRIUA, T1MY11_TRIUA, T1MY13_TRIUA, T1N327_TRIUA, T1N4W8_TRIUA, T1NFY7_TRIUA, T1NNN8_TRIUA, T1NU82_TRIUA
Mixed, incl. DDE transposase sub-family, and MuDR family transposase: TRIUR3_05793, T1LK73_TRIUA, T1LKQ5_TRIUA, T1MEK2_TRIUA, T1MPR9_TRIUA, T1MVU9_TRIUA, T1MY11_TRIUA, T1MY13_TRIUA, T1N327_TRIUA, T1N4W8_TRIUA, T1NFY7_TRIUA, T1NU82_TRIUA
Mixed, incl. APO domain, and DDE transposase sub-family: TRIUR3_05793, T1LK73_TRIUA, T1MEK2_TRIUA, T1MPR9_TRIUA, T1MVU9_TRIUA
FAR1 DNA binding domain, and Myb/SANT-like domain: TRIUR3_29060, TRIUR3_13794, TRIUR3_03202, TRIUR3_23429, T1LGR6_TRIUA
hAT family C-terminal dimerisation region, and Plant mutator transposase zinc finger: TRIUR3_07506, T1LI49_TRIUA, T1LJU4_TRIUA, T1LRZ4_TRIUA, T1LT69_TRIUA, T1LYF2_TRIUA, T1M015_TRIUA, T1M052_TRIUA, T1M0J3_TRIUA, T1M8P0_TRIUA, T1MII9_TRIUA, T1N514_TRIUA, T1N5E7_TRIUA, T1N5G2_TRIUA, T1NG73_TRIUA, T1NWG8_TRIUA
Plant mutator transposase zinc finger, and hAT family C-terminal dimerisation region: TRIUR3_07506, T1LJU4_TRIUA, T1LRZ4_TRIUA, T1LT69_TRIUA, T1M015_TRIUA, T1M052_TRIUA, T1M0J3_TRIUA, T1MII9_TRIUA, T1N5E7_TRIUA, T1N5G2_TRIUA, T1NWG8_TRIUA
hAT family C-terminal dimerisation region, and Plant mutator transposase zinc finger: T1LJU4_TRIUA, T1LT69_TRIUA, T1M052_TRIUA, T1N5G2_TRIUA, T1NWG8_TRIUA
hAT family C-terminal dimerisation region, and DDE transposase sub-family: T1LI49_TRIUA, T1LYF2_TRIUA, T1M8P0_TRIUA, T1N514_TRIUA, T1NG73_TRIUA
Mixed, incl. Serralysin-like metalloprotease, C-terminal, and Receptor serine/threonine kinase binding: TRIUR3_28634, TRIUR3_00315, T1L9V6_TRIUA, T1LLL5_TRIUA, T1LMY2_TRIUA
